Pathway: Naphthalene degradation - Avibacterium paragallinarum
KEGG pathway apag00626
Organism: Avibacterium paragallinarum (Prokaryotes > Bacteria > other Gammaproteobacteria > Avibacterium)
The steps and any description are KEGG's general ones. This genome's genes are matched to them by orthology.
Class: Metabolism > Xenobiotics biodegradation and metabolism

Reactions
- 1-Hydroxymethylnaphthalene => 1-Naphthaldehyde. 1-Hydroxymethylnaphthalene + NAD+ <=> 1-Naphthaldehyde + NADH + H+ (R06917, EC 1.1.1.1). Catalysed by acetaldehyde dehydrogenase / alcohol dehydrogenase: EIA51_08485.
- (2-Naphthyl)methanol => 2-Naphthaldehyde. (2-Naphthyl)methanol + NAD+ <=> 2-Naphthaldehyde + NADH + H+ (R06927, EC 1.1.1.1). Catalysed by acetaldehyde dehydrogenase / alcohol dehydrogenase: EIA51_08485.
